Protoporphyrin-IX biosynthesis in Brevundimonas bullata

Class: Porphyrin-containing compound metabolism. Proteins placed by automatic annotation (unreviewed entries).

Sub-pathway: 5-aminolevulinate from glycine
Step 1 of 1: 5-aminolevulinate synthase (EC 2.3.1.37). Genes: HNP32_001467 (A0A7W7IP50)
  succinyl-CoA + glycine + H(+) = 5-aminolevulinate + CO2 + CoA [RHEA:12921]

Sub-pathway: coproporphyrinogen-III from 5-aminolevulinate
Step 1 of 4: porphobilinogen synthase (EC 4.2.1.24). Genes: HNP32_001120 (A0A7W7IN48)
  2 5-aminolevulinate = porphobilinogen + 2 H2O + H(+) [RHEA:24064]
Step 2 of 4: hydroxymethylbilane synthase (EC 2.5.1.61). Genes: hemC (HNP32_000753, A0A7W7IME8)
  4 porphobilinogen + H2O = hydroxymethylbilane + 4 NH4(+) [RHEA:13185]
Step 4 of 4: uroporphyrinogen decarboxylase (EC 4.1.1.37). Genes: hemE (HNP32_000710, A0A7W7N320)
  uroporphyrinogen III + 4 H(+) = coproporphyrinogen III + 4 CO2 [RHEA:19865]

Sub-pathway: protoporphyrinogen-IX from coproporphyrinogen-III (O2 route)
Step 1 of 1: coproporphyrinogen oxidase (EC 1.3.3.3). Genes: hemF (HNP32_002920, A0A7W7IRE2)
  coproporphyrinogen III + O2 + 2 H(+) = protoporphyrinogen IX + 2 CO2 + 2 H2O [RHEA:18257]

Sub-pathway: protoporphyrin-IX from protoporphyrinogen-IX
Step 1 of 1. Genes: HNP32_000712 (A0A7W7N255)
  protoporphyrinogen IX + 3 A = protoporphyrin IX + 3 AH2 [RHEA:62000]
